Penicillin and cephalosporin biosynthesis - Sinorhizobium garamanticum
KEGG pathway egi00311
Organism: Sinorhizobium garamanticum (Prokaryotes > Bacteria > Alphaproteobacteria > Sinorhizobium)
Derived from the reference map by orthology, which does not show that the pathway is active here.
Class: Metabolism > Biosynthesis of other secondary metabolites

Penicillins (Penams) and cephalosporins (cephems) are beta-lactam antibiotics containing 6-aminopenicillanate (6-APA) and 7-aminocephalosporanate (7-ACA) nuclei, respectively. 6-APA and 7-ACA are key intermediates for a variety of semisynthetic penicillin and cephalosporin derivatives. Penicillins are produced only by fungi, while cephalosporins (including cephamycins) are produced by fungi and bacteria. Both antibiotics are synthesized from L-2-aminoadipate, L-cysteine and L-valine through a common pathway. It starts with the condensation of these three amino acids by the non-ribosomal peptide synthetase to form the tripeptide delta-(L-2-aminoadipyl)-L-cysteinyl-D-valine (ACV). The linear ACV tripeptide is then converted to bicyclic isopenicillin N by isopenicillin N synthase, in which the beta-lactam ring is formed. Isopenicillin N is the branch point of penicillin and cephalosporin pathways.

Reactions
- Penicillin => 6-Aminopenicillanate. Penicillin + H2O <=> Carboxylate + 6-Aminopenicillanate (R02170, EC 3.5.1.11). Catalysed by penicillin G amidase: PZN02_005875.
- Penicillin => Penicilloic acid. Penicillin + H2O <=> Penicilloic acid (R06363, EC 3.5.2.6). Catalysed by beta-lactamase class A: bla (PZN02_000143).
